A KEGG organism pathway
Organism: Anopheles darlingi (American malaria mosquito) (Eukaryotes > Animals > Insects > Diptera)
The steps and any description are KEGG's general ones. This genome's genes are matched to them by orthology.
Only part of this genome's gene assignments is listed here.

## Genes
  125957859: large subunit 28S/25S ribosomal RNA [K01982]
  125957865: large subunit 28S/25S ribosomal RNA [K01982]
  125957951: large subunit 28S/25S ribosomal RNA [K01982]
  125957955: large subunit 28S/25S ribosomal RNA [K01982]
  125957958: large subunit 28S/25S ribosomal RNA [K01982]
  125957962: large subunit 28S/25S ribosomal RNA [K01982]
  125957967: large subunit 28S/25S ribosomal RNA [K01982]
  125957970: large subunit 28S/25S ribosomal RNA [K01982]
  125957973: large subunit 28S/25S ribosomal RNA [K01982]
  125957977: large subunit 28S/25S ribosomal RNA [K01982]
  125957987: large subunit 28S/25S ribosomal RNA [K01982]
  125957992: large subunit 28S/25S ribosomal RNA [K01982]
  125957999: large subunit 28S/25S ribosomal RNA [K01982]
  125958007: large subunit 28S/25S ribosomal RNA [K01982]
  125958015: large subunit 28S/25S ribosomal RNA [K01982]
  125958577: large subunit 28S/25S ribosomal RNA [K01982]
  125958578: large subunit 28S/25S ribosomal RNA [K01982]
  125958579: large subunit 28S/25S ribosomal RNA [K01982]
  125958580: large subunit 28S/25S ribosomal RNA [K01982]
  125958581: large subunit 28S/25S ribosomal RNA [K01982]
  125958582: large subunit 28S/25S ribosomal RNA [K01982]
  125958583: large subunit 28S/25S ribosomal RNA [K01982]
  125958591: large subunit 28S/25S ribosomal RNA [K01982]
  125958592: large subunit 28S/25S ribosomal RNA [K01982]
  125958593: large subunit 28S/25S ribosomal RNA [K01982]
  125958595: large subunit 28S/25S ribosomal RNA [K01982]
  125958596: large subunit 28S/25S ribosomal RNA [K01982]
  125958601: large subunit 28S/25S ribosomal RNA [K01982]
  125958602: large subunit 28S/25S ribosomal RNA [K01982]
  125958603: large subunit 28S/25S ribosomal RNA [K01982]
  125958604: large subunit 28S/25S ribosomal RNA [K01982]
  125958607: large subunit 28S/25S ribosomal RNA [K01982]
  125958612: large subunit 28S/25S ribosomal RNA [K01982]
  125958613: large subunit 28S/25S ribosomal RNA [K01982]
  125958614: large subunit 28S/25S ribosomal RNA [K01982]
  125958615: large subunit 28S/25S ribosomal RNA [K01982]
  125958616: large subunit 28S/25S ribosomal RNA [K01982]
  125958624: large subunit 28S/25S ribosomal RNA [K01982]
  125958625: large subunit 28S/25S ribosomal RNA [K01982]
  125958626: large subunit 28S/25S ribosomal RNA [K01982]
  125958628: large subunit 28S/25S ribosomal RNA [K01982]
  125958629: large subunit 28S/25S ribosomal RNA [K01982]
  125958635: large subunit 28S/25S ribosomal RNA [K01982]
  125958636: large subunit 28S/25S ribosomal RNA [K01982]
  125958637: large subunit 28S/25S ribosomal RNA [K01982]
  125958639: large subunit 28S/25S ribosomal RNA [K01982]
  125958641: large subunit 28S/25S ribosomal RNA [K01982]
  125958646: large subunit 28S/25S ribosomal RNA [K01982]
  125958648: large subunit 28S/25S ribosomal RNA [K01982]
  125958649: large subunit 28S/25S ribosomal RNA [K01982]
  125958650: large subunit 28S/25S ribosomal RNA [K01982]
  125958651: large subunit 28S/25S ribosomal RNA [K01982]
  125958658: large subunit 28S/25S ribosomal RNA [K01982]
  125958659: large subunit 28S/25S ribosomal RNA [K01982]
  125958660: large subunit 28S/25S ribosomal RNA [K01982]
  125958661: large subunit 28S/25S ribosomal RNA [K01982]
  125958666: large subunit 28S/25S ribosomal RNA [K01982]
  125958667: large subunit 28S/25S ribosomal RNA [K01982]
  125958668: large subunit 28S/25S ribosomal RNA [K01982]
  125958669: large subunit 28S/25S ribosomal RNA [K01982]
  125958675: large subunit 28S/25S ribosomal RNA [K01982]
  125958676: large subunit 28S/25S ribosomal RNA [K01982]
  125958677: large subunit 28S/25S ribosomal RNA [K01982]
  125958688: large subunit 28S/25S ribosomal RNA [K01982]
  125958689: large subunit 28S/25S ribosomal RNA [K01982]
  125958690: large subunit 28S/25S ribosomal RNA [K01982]
  125958691: large subunit 28S/25S ribosomal RNA [K01982]
  125958692: large subunit 28S/25S ribosomal RNA [K01982]
  125958693: large subunit 28S/25S ribosomal RNA [K01982]
  125958695: large subunit 28S/25S ribosomal RNA [K01982]
  125958696: large subunit 28S/25S ribosomal RNA [K01982]
  125958697: large subunit 28S/25S ribosomal RNA [K01982]
  125958701: large subunit 28S/25S ribosomal RNA [K01982]
  125958702: large subunit 28S/25S ribosomal RNA [K01982]
  125958703: large subunit 28S/25S ribosomal RNA [K01982]
  125958704: large subunit 28S/25S ribosomal RNA [K01982]
  125958709: large subunit 28S/25S ribosomal RNA [K01982]
  125958710: large subunit 28S/25S ribosomal RNA [K01982]
  125958711: large subunit 28S/25S ribosomal RNA [K01982]
  125958712: large subunit 28S/25S ribosomal RNA [K01982]
  125958719: large subunit 28S/25S ribosomal RNA [K01982]
  125958720: large subunit 28S/25S ribosomal RNA [K01982]
  125958721: large subunit 28S/25S ribosomal RNA [K01982]
  125958726: large subunit 28S/25S ribosomal RNA [K01982]
  125958727: large subunit 28S/25S ribosomal RNA [K01982]
  125958728: large subunit 28S/25S ribosomal RNA [K01982]
  125958734: large subunit 28S/25S ribosomal RNA [K01982]
  125958735: large subunit 28S/25S ribosomal RNA [K01982]
  125958736: large subunit 28S/25S ribosomal RNA [K01982]
  125958741: large subunit 28S/25S ribosomal RNA [K01982]
  125958742: large subunit 28S/25S ribosomal RNA [K01982]
  125958743: large subunit 28S/25S ribosomal RNA [K01982]
  125958751: large subunit 28S/25S ribosomal RNA [K01982]
  125958752: large subunit 28S/25S ribosomal RNA [K01982]
  125958753: large subunit 28S/25S ribosomal RNA [K01982]
  125958758: large subunit 28S/25S ribosomal RNA [K01982]
  125958759: large subunit 28S/25S ribosomal RNA [K01982]
  125958760: large subunit 28S/25S ribosomal RNA [K01982]
  125958767: large subunit 28S/25S ribosomal RNA [K01982]
  125958768: large subunit 28S/25S ribosomal RNA [K01982]
  125958769: large subunit 28S/25S ribosomal RNA [K01982]
  125958774: large subunit 28S/25S ribosomal RNA [K01982]
  125958775: large subunit 28S/25S ribosomal RNA [K01982]
  125958776: large subunit 28S/25S ribosomal RNA [K01982]
  125958781: large subunit 28S/25S ribosomal RNA [K01982]
  125958783: large subunit 28S/25S ribosomal RNA [K01982]
  125958784: large subunit 28S/25S ribosomal RNA [K01982]
  125958786: large subunit 28S/25S ribosomal RNA [K01982]
  125958787: large subunit 28S/25S ribosomal RNA [K01982]
  125958788: large subunit 28S/25S ribosomal RNA [K01982]
  125958789: large subunit 28S/25S ribosomal RNA [K01982]
  125958794: large subunit 28S/25S ribosomal RNA [K01982]
  125958795: large subunit 28S/25S ribosomal RNA [K01982]
  125958796: large subunit 28S/25S ribosomal RNA [K01982]
  125958801: large subunit 28S/25S ribosomal RNA [K01982]
  125958802: large subunit 28S/25S ribosomal RNA [K01982]
  125958809: large subunit 28S/25S ribosomal RNA [K01982]
  125958810: large subunit 28S/25S ribosomal RNA [K01982]
  125958811: large subunit 28S/25S ribosomal RNA [K01982]
  125958815: large subunit 28S/25S ribosomal RNA [K01982]
  125958816: large subunit 28S/25S ribosomal RNA [K01982]
  125958821: large subunit 28S/25S ribosomal RNA [K01982]
  125958822: large subunit 28S/25S ribosomal RNA [K01982]
  125958823: large subunit 28S/25S ribosomal RNA [K01982]
  125958828: large subunit 28S/25S ribosomal RNA [K01982]
  125958830: large subunit 28S/25S ribosomal RNA [K01982]
  125958834: large subunit 28S/25S ribosomal RNA [K01982]
  125958835: large subunit 28S/25S ribosomal RNA [K01982]
  125958841: large subunit 28S/25S ribosomal RNA [K01982]
  125958842: large subunit 28S/25S ribosomal RNA [K01982]
  125958843: large subunit 28S/25S ribosomal RNA [K01982]
  125958847: large subunit 28S/25S ribosomal RNA [K01982]
  125958848: large subunit 28S/25S ribosomal RNA [K01982]
  125958852: large subunit 28S/25S ribosomal RNA [K01982]
  125958853: large subunit 28S/25S ribosomal RNA [K01982]
  125958859: large subunit 28S/25S ribosomal RNA [K01982]
  125958860: large subunit 28S/25S ribosomal RNA [K01982]
  125958861: large subunit 28S/25S ribosomal RNA [K01982]
  125958863: large subunit 28S/25S ribosomal RNA [K01982]
  125958864: large subunit 28S/25S ribosomal RNA [K01982]
  125958866: large subunit 28S/25S ribosomal RNA [K01982]
  125958871: large subunit 28S/25S ribosomal RNA [K01982]
  125958872: large subunit 28S/25S ribosomal RNA [K01982]
  125958873: large subunit 28S/25S ribosomal RNA [K01982]
  125958877: large subunit 28S/25S ribosomal RNA [K01982]
  125958878: large subunit 28S/25S ribosomal RNA [K01982]
  125958883: large subunit 28S/25S ribosomal RNA [K01982]
  125958884: large subunit 28S/25S ribosomal RNA [K01982]
  125958885: large subunit 28S/25S ribosomal RNA [K01982]
  125958889: large subunit 28S/25S ribosomal RNA [K01982]
  125958890: large subunit 28S/25S ribosomal RNA [K01982]
  125958894: large subunit 28S/25S ribosomal RNA [K01982]
  125958895: large subunit 28S/25S ribosomal RNA [K01982]
  125958899: large subunit 28S/25S ribosomal RNA [K01982]
  125958900: large subunit 28S/25S ribosomal RNA [K01982]
  125958901: large subunit 28S/25S ribosomal RNA [K01982]
  125958906: large subunit 28S/25S ribosomal RNA [K01982]
  125958908: large subunit 28S/25S ribosomal RNA [K01982]
  125958912: large subunit 28S/25S ribosomal RNA [K01982]
  125958914: large subunit 28S/25S ribosomal RNA [K01982]
  125958918: large subunit 28S/25S ribosomal RNA [K01982]
  125958919: large subunit 28S/25S ribosomal RNA [K01982]
  125958924: large subunit 28S/25S ribosomal RNA [K01982]
  125958927: large subunit 28S/25S ribosomal RNA [K01982]
  125958931: large subunit 28S/25S ribosomal RNA [K01982]
  125958933: large subunit 28S/25S ribosomal RNA [K01982]
  125958934: large subunit 28S/25S ribosomal RNA [K01982]
  125958935: large subunit 28S/25S ribosomal RNA [K01982]
  125958936: large subunit 28S/25S ribosomal RNA [K01982]
  125958942: large subunit 28S/25S ribosomal RNA [K01982]
  125958943: large subunit 28S/25S ribosomal RNA [K01982]
  125958947: large subunit 28S/25S ribosomal RNA [K01982]
  125958948: large subunit 28S/25S ribosomal RNA [K01982]
  125958951: large subunit 28S/25S ribosomal RNA [K01982]
  125958955: large subunit 28S/25S ribosomal RNA [K01982]
  125958957: large subunit 28S/25S ribosomal RNA [K01982]
  125958958: large subunit 28S/25S ribosomal RNA [K01982]
  125958962: large subunit 28S/25S ribosomal RNA [K01982]
  125958963: large subunit 28S/25S ribosomal RNA [K01982]
  125958967: large subunit 28S/25S ribosomal RNA [K01982]
  125958968: large subunit 28S/25S ribosomal RNA [K01982]
  125958972: large subunit 28S/25S ribosomal RNA [K01982]
  125958974: large subunit 28S/25S ribosomal RNA [K01982]
  125958976: large subunit 28S/25S ribosomal RNA [K01982]
  125958978: large subunit 28S/25S ribosomal RNA [K01982]
  125958980: large subunit 28S/25S ribosomal RNA [K01982]
  125958982: large subunit 28S/25S ribosomal RNA [K01982]
  125958985: large subunit 28S/25S ribosomal RNA [K01982]
  125958988: large subunit 28S/25S ribosomal RNA [K01982]
  125958989: large subunit 28S/25S ribosomal RNA [K01982]
  125958990: large subunit 28S/25S ribosomal RNA [K01982]
  125958992: large subunit 28S/25S ribosomal RNA [K01982]
  125958993: large subunit 28S/25S ribosomal RNA [K01982]
  125958994: large subunit 28S/25S ribosomal RNA [K01982]
  125958999: large subunit 28S/25S ribosomal RNA [K01982]
  125959002: large subunit 28S/25S ribosomal RNA [K01982]
  125959003: large subunit 28S/25S ribosomal RNA [K01982]
  125959004: large subunit 28S/25S ribosomal RNA [K01982]
  125959006: large subunit 28S/25S ribosomal RNA [K01982]
  125959007: large subunit 28S/25S ribosomal RNA [K01982]
  125959008: large subunit 28S/25S ribosomal RNA [K01982]
  125959013: large subunit 28S/25S ribosomal RNA [K01982]
  125959014: large subunit 28S/25S ribosomal RNA [K01982]
  125959015: large subunit 28S/25S ribosomal RNA [K01982]
  125959016: large subunit 28S/25S ribosomal RNA [K01982]
  125959021: large subunit 28S/25S ribosomal RNA [K01982]
  125959022: large subunit 28S/25S ribosomal RNA [K01982]
  125959023: large subunit 28S/25S ribosomal RNA [K01982]
  125959024: large subunit 28S/25S ribosomal RNA [K01982]
  125959026: large subunit 28S/25S ribosomal RNA [K01982]
  125957907: 5.8S ribosomal RNA [K01986]
  125958588: 5.8S ribosomal RNA [K01986]
  125958662: 5.8S ribosomal RNA [K01986]
  125958773: 5.8S ribosomal RNA [K01986]
  125958959: 5.8S ribosomal RNA [K01986]
  CkIIbeta (125953351): casein kinase II subunit beta [K03115]
  Pop5 (125956780): ribonuclease P/MRP protein subunit POP5 [K03537; EC 3.1.26.5]
  Pop4 (125954347): ribonuclease P protein subunit POP4 [K03538; EC 3.1.26.5]
  125959638: ribonuclease 3-like [K03685; EC 3.1.26.3]
  Non1 (125954598): nucleolar GTP-binding protein [K06943]
  RIOK1 (125956613): RIO kinase 1 [K07178; EC 2.7.11.1]
  RIOK2 (125952145): RIO kinase 2 [K07179; EC 2.7.11.1]
  Nmd3 (125953855): 60S ribosomal export protein NMD3 [K07562]
  NHP2 (125953523): H/ACA ribonucleoprotein complex subunit 2 [K11129]
  Nop60B (125958203): H/ACA ribonucleoprotein complex subunit 4 [K11131; EC 5.4.99.-]
  125954465: RNA-binding protein NOB1 [K11883]
  pcm (125947887): 5'-3' exoribonuclease 1 [K12618; EC 3.1.13.-]
  Rat1 (125949256): 5'-3' exoribonuclease 2 [K12619; EC 3.1.13.-]
  hoip (125950461): U4/U6 small nuclear ribonucleoprotein SNU13 [K12845]
  125953801: oligoribonuclease [K13288; EC 3.1.-.-]
  Nxt1 (125950545): NTF2-related export protein 1/2 [K14285]
  emb (125960030): exportin-1 [K14290]
  Rpp25 (125954717): ribonucleases P/MRP protein subunit RPP25 [K14525; EC 3.1.26.5]
  Rpp20 (125949178): ribonuclease P/MRP protein subunit RPP20 [K14527; EC 3.1.26.5]
  125948898: ribonucleases P/MRP protein subunit RPP40 [K14530; EC 3.1.26.5]
  125948229: ribosome assembly protein 1 [K14536; EC 3.6.5.-]
  Ns2 (125954126): nuclear GTP-binding protein [K14537]
  Ns3 (125954293): large subunit GTPase 1 [K14539; EC 3.6.1.-]
  Mat89Ba (125948825): U3 small nucleolar RNA-associated protein 22 [K14544]
  125950724: ribosomal RNA-processing protein 7 [K14545]
  l(3)72Dn (125954992): U3 small nucleolar RNA-associated protein 4 [K14548]
  125951043: U3 small nucleolar RNA-associated protein 15 [K14549]
  l(2)05287 (125951837): NET1-associated nuclear protein 1 (U3 small nucleolar RNA-associated protein 17) [K14552]
  wcd (125960166): U3 small nucleolar RNA-associated protein 18 [K14553]
  125948526: U3 small nucleolar RNA-associated protein 21 [K14554]
  125949625: U3 small nucleolar RNA-associated protein 13 [K14555]
  125951463: U3 small nucleolar RNA-associated protein 12 [K14556]
  125952059: U3 small nucleolar RNA-associated protein MPP10 [K14559]
  125957625: U3 small nucleolar ribonucleoprotein protein IMP3 [K14560]
  Fib (125956322): rRNA 2'-O-methyltransferase fibrillarin [K14563; EC 2.1.1.-]
  Nop56 (125949526): nucleolar protein 56 [K14564]
  nop5 (125948171): nucleolar protein 58 [K14565]
  Bka (125959908): U3 small nucleolar RNA-associated protein 24 [K14566]
  125948835: U3 small nucleolar RNA-associated protein 14 [K14567]
  125954777: ribosome biogenesis protein BMS1 [K14569]
  smid (125958378): ribosome biogenesis ATPase [K14571]
  125956217: nucleolar protein 4 [K14573]
  Sbds (125950763): ribosome maturation protein SDO1 [K14574]
  125950085: ATPase family gene 2 protein homolog A [K14575]
  Ak6 (125957167): adenylate kinase [K18532; EC 2.7.4.3]

Name of this pathway: Ribosome biogenesis in eukaryotes - Anopheles darlingi (American malaria mosquito)
KEGG pathway adar03008
Class: Genetic Information Processing > Translation

Ribosomes are the cellular factories responsible for making proteins. In eukaryotes, ribosome biogenesis involves the production and correct assembly of four rRNAs and about 80 ribosomal proteins. It requires hundreds of factors not present in the mature particle. In the absence of these proteins, ribosome biogenesis is stalled and cell growth is terminated even under optimal growth conditions. The primary pre-rRNA transcript is assembled into the 90S pre-ribosome, which contains both 40S and 60S assembly factors. Within this complex, the pre-rRNA is cleaved. pre-60S ribosomes are subjected to several sequential processing steps in the nucleoplasm involving numerous assembly intermediates before it is exported to the cytoplasm and matured into the 60S ribosomal subunit. The pre-40S ribosome is matured to the small ribosomal subunit in the cytoplasm by cleavage.
